Path2Models BMID000000141470: Valine, leucine and isoleucine biosynthesis
Organism: Gibberella zeae (strain PH-1 / ATCC MYA-4620 / FGSC 9075 / NRRL 31084)
21 reactions and 16 genes.
The model assigns no subsystems; reactions are grouped by the KEGG pathway of their KEGG reaction, so a group may be only a fragment of its pathway. Arrows are two-way because the pipeline did not curate directions.

- (2S)-2-isopropylmalate(2-) ⇌ 2-isopropylmaleate(2-) + H2O in the intracellular. 2-Isopropylmalate hydro-lyase (EC 4.2.1.33), encoded by FG09589_1. KEGG R03968.
- (2R,3S)-3-isopropylmalate(2-) ⇌ 2-isopropylmaleate(2-) + H2O in the intracellular. 3-Isopropylmalate hydro-lyase (EC 4.2.1.33), encoded by FG09589_1. KEGG R04001.
- 3-hydroxy-3-methyl-2-oxobutanoate ⇌ 2-acetyllactate in the intracellular. 2-Acetolactate methylmutase (EC 1.1.1.86, 5.4.99.3), encoded by FG10118_1. KEGG R03052, R05071.
- H(+) + 2 pyruvate ⇌ CO(2) + 2-acetyllactate in the intracellular. pyruvate:pyruvate acetaldehydetransferase (decarboxylating) (EC 2.2.1.6, 4.1.3.18), encoded by FG01086_1 or FG06282_1. KEGG R00006, R00226.
- NADH(2-) + CO(2) + 2-oxobutanoate ⇌ D-erythro-3-methylmalate(2-) + NAD(+) in the intracellular. (2R,3S)-3-methylmalate:NAD+ oxidoreductase (EC 1.1.1.85, 1.1.1.n5), encoded by FG06675_1 or FG10671_1. KEGG R00994.
- H(+) + NADH(2-) + (2S)-2-isopropyl-3-oxosuccinate(2-) ⇌ NAD(+) + (2R,3S)-3-isopropylmalate(2-) in the intracellular. 3-Isopropylmalate:NAD+ oxidoreductase (EC 1.1.1.85), encoded by FG06675_1 or FG10671_1. KEGG R04426.
- H(+) + NADH(2-) + NH4(+) + 4-methyl-2-oxopentanoate ⇌ L-leucine zwitterion + H2O + NAD(+) in the intracellular. L-leucine:NAD+ oxidoreductase (deaminating) (EC 1.4.1.9), encoded by FG00109_1 or FG04570_1 or FG05696_1 or FG09512_1. KEGG R01088.
- 4-methyl-2-oxopentanoate + L-glutamate ⇌ L-leucine zwitterion + 2-oxoglutarate in the intracellular. L-Leucine:2-oxoglutarate aminotransferase (EC 2.6.1.42, 2.6.1.6, 2.6.1.67), encoded by FG00109_1 or FG04570_1 or FG05696_1 or FG09512_1. KEGG R01090.
- 3-methyl-2-oxobutanoate + L-glutamate ⇌ L-valine zwitterion + 2-oxoglutarate in the intracellular. L-Valine:2-oxoglutarate aminotransferase (EC 2.6.1.42, 2.6.1.6), encoded by FG00109_1 or FG04570_1 or FG05696_1 or FG09512_1. KEGG R01214.
- 2-oxoglutarate + L-isoleucine zwitterion ⇌ (S)-3-methyl-2-oxovalerate + L-glutamate in the intracellular. L-Isoleucine:2-oxoglutarate aminotransferase (EC 2.6.1.42, 2.6.1.67), encoded by FG00109_1 or FG04570_1 or FG05696_1 or FG09512_1. KEGG R02199.
- H2O + (S)-3-methyl-2-oxovalerate ⇌ (2R,3R)-2,3-dihydroxy-3-methylpentanoate in the intracellular. (R)-2,3-Dihydroxy-3-methylpentanoate hydro-lyase (EC 4.2.1.9), encoded by FG02056_1 or FG02717_1 or FG06517_1. KEGG R05070.
- H(+) + (R)-3-hydroxy-3-methyl-2-oxopentanoate + NADPH ⇌ (2R,3R)-2,3-dihydroxy-3-methylpentanoate + NADP(+) in the intracellular. (R)-2,3-Dihydroxy-3-methylpentanoate:NADP+ oxidoreductase (isomerizing) (EC 1.1.1.86), encoded by FG10118_1. KEGG R05068.
- H(+) + 3-hydroxy-3-methyl-2-oxobutanoate + NADPH ⇌ NADP(+) + 2,3-dihydroxy-3-methylbutanoate in the intracellular. (R)-2,3-Dihydroxy-3-methylbutanoate:NADP+ oxidoreductase (isomerizing) (EC 1.1.1.86), encoded by FG10118_1. KEGG R04440.
- 2,3-dihydroxy-3-methylbutanoate ⇌ H2O + 3-methyl-2-oxobutanoate in the intracellular. 2,3-Dihydroxy-3-methylbutanoate hydro-lyase (EC 4.2.1.9), encoded by FG02056_1 or FG02717_1 or FG06517_1. KEGG R01209, R04441.
- 3-methyl-2-oxobutanoate + L-alanine zwitterion ⇌ L-valine zwitterion + pyruvate in the intracellular. L-Valine:pyruvate aminotransferase (EC 2.6.1.66), encoded by FG00109_1 or FG04570_1 or FG05696_1 or FG09512_1. KEGG R01215.
- H(+) + 2-oxobutanoate + pyruvate ⇌ (S)-2-hydroxy-2-ethyl-3-oxobutanoate + CO(2) in the intracellular. pyruvate:2-oxobutanoate acetaldehydetransferase (decarboxylating) (EC 2.2.1.6, 4.1.3.18), encoded by FG01086_1 or FG06282_1. KEGG R08648.
- (S)-2-hydroxy-2-ethyl-3-oxobutanoate ⇌ (R)-3-hydroxy-3-methyl-2-oxopentanoate in the intracellular. (S)-2-Aceto-2-hydroxybutanoate:NADP+ oxidoreductase (isomerizing) (EC 1.1.1.86, 5.4.99.3), encoded by FG10118_1. KEGG R05069.
- H(+) + (2S)-2-isopropyl-3-oxosuccinate(2-) ⇌ CO(2) + 4-methyl-2-oxopentanoate in the intracellular. R01652 (EC 1.1.1.85), encoded by FG06675_1 or FG10671_1. KEGG R01652.
- H(+) + NADH(2-) + NH4(+) + 3-methyl-2-oxobutanoate ⇌ L-valine zwitterion + H2O + NAD(+) in the intracellular. L-Valine:NAD+ oxidoreductase(deaminating) (EC 1.4.1.23, 1.4.1.9), encoded by FG00109_1 or FG04570_1 or FG05696_1 or FG09512_1. KEGG R01434.
- H2O + L-isoleucine zwitterion + NAD(+) ⇌ H(+) + NADH(2-) + NH4(+) + (S)-3-methyl-2-oxovalerate in the intracellular. L-Isoleucine:NAD+ oxidoreductase(deaminating) (EC 1.4.1.9), encoded by FG00109_1 or FG04570_1 or FG05696_1 or FG09512_1. KEGG R02196.
- NH4(+) + 2-oxobutanoate ⇌ L-threonine zwitterion in the intracellular. L-threonine ammonia-lyase (2-oxobutanoate-forming) (EC 4.3.1.19), encoded by FG00296_1 or FG03147_1 or FG10119_1. KEGG R00996.